AGORA2 Bacillus infantis NRRL B 14911: Glycerophospholipid metabolism (part 2 of 2)
Organism: Bacillus infantis NRRL B 14911
178 reactions and 32 genes.

90. anteisoheptadecanoyl-Diacylglycerol kinase, EC 2.7.1.107
   1,2-Dianteisoheptadecanoyl-sn-glycerol + ATP -> ADP + H+ + 1,2-dianteisoheptadecanoyl-sn-glycerol 3-phosphate (14-methyl-hexadecanoyl, anteiso-C17)  (cytosol)
   Genes: g.210869.CDS.3516

91. isotetradecanoyl-glycerol-3-phosphate O-acyltransferase, EC 2.3.1.15
   Glycerol 3-phosphate + H+ + fa1coa,Iso-C14:0 CoA Isotetradecanoyl-CoA -> 1-isotetradecanoyl-sn-glycerol 3-phosphate (12-methyl-tridecanoyl, iso-C14) + CoA  (cytosol)
   Genes: (g.210869.CDS.32 or g.210869.CDS.3811 or g.210869.CDS.2794) and (g.210869.CDS.1785 or g.210869.CDS.995)

92. isotetradecanoyl-1-acylglycerol-3-phosphate O-acyltransferase, EC 2.3.1.51
   1-isotetradecanoyl-sn-glycerol 3-phosphate (12-methyl-tridecanoyl, iso-C14) + fa1coa,Iso-C14:0 CoA Isotetradecanoyl-CoA -> CoA + H+ + 1,2-diisotetradecanoyl-sn-glycerol 3-phosphate (12-methyl-tridecanoyl, iso-C14)  (cytosol)
   Genes: g.210869.CDS.3493 or g.210869.CDS.2025

93. isotetradecanoyl-phosphatidate cytidylyltransferase, EC 2.7.7.41
   CTP + H+ + 1,2-diisotetradecanoyl-sn-glycerol 3-phosphate (12-methyl-tridecanoyl, iso-C14) -> CDP-1,2-diisotetradecanoylglycerol (12-methyl-tridecanoyl, iso-C14) + Diphosphate  (cytosol)
   Genes: g.210869.CDS.2479

94. isotetradecanoyl-CDPdiacylglycerolsn-glycerol-3-phosphate 3-phosphatidyltransferase, EC 2.7.8.5
   CDP-1,2-diisotetradecanoylglycerol (12-methyl-tridecanoyl, iso-C14) + Glycerol 3-phosphate -> CMP + H+ + Phosphatidylglycerophosphate (12-methyltridecanoyl, iso-C14)  (cytosol)
   Genes: g.210869.CDS.2053

95. isotetradecanoyl-CDPdiacylglycerol-serine O-phosphatidyltransferase, EC 2.7.8.8
   CDP-1,2-diisotetradecanoylglycerol (12-methyl-tridecanoyl, iso-C14) + L-serine -> CMP + H+ + Phosphatidylserine (12-methyl-tridecanoyl, iso-C14)  (cytosol)
   Genes: g.210869.CDS.3477 or g.210869.CDS.374

96. isotetradecanoyl-phosphatidylserine decarboxylase, EC 4.1.1.65
   H+ + Phosphatidylserine (12-methyl-tridecanoyl, iso-C14) -> CO2 + Phosphatidylethanolamine (12-methyl-tridecanoyl, iso-C14)  (cytosol)
   Genes: g.210869.CDS.3626

97. isopentadecanoyl-glycerol-3-phosphate O-acyltransferase, EC 2.3.1.15
   Glycerol 3-phosphate + H+ + fa3coa,Iso-C15:0 CoA Isopentadecanoyl-CoA -> 1-isopentadecanoyl-sn-glycerol 3-phosphate (13-methyl-tetradecanoyl, iso-C15) + CoA  (cytosol)
   Genes: (g.210869.CDS.32 or g.210869.CDS.3811 or g.210869.CDS.2794) and (g.210869.CDS.995 or g.210869.CDS.1785)

98. isopentadecanoyl-1-acylglycerol-3-phosphate O-acyltransferase, EC 2.3.1.51
   1-isopentadecanoyl-sn-glycerol 3-phosphate (13-methyl-tetradecanoyl, iso-C15) + fa3coa,Iso-C15:0 CoA Isopentadecanoyl-CoA -> CoA + H+ + 1,2-diisopentadecanoyl-sn-glycerol 3-phosphate (13-methyl-tetradecanoyl, iso-C15)  (cytosol)
   Genes: g.210869.CDS.2025 or g.210869.CDS.3493

99. isopentadecanoyl-phosphatidate cytidylyltransferase, EC 2.7.7.41
   CTP + H+ + 1,2-diisopentadecanoyl-sn-glycerol 3-phosphate (13-methyl-tetradecanoyl, iso-C15) -> CDP-1,2-diisopentadecanoylglycerol (13-methyl-tetradecanoyl, iso-C15) + Diphosphate  (cytosol)
   Genes: g.210869.CDS.2479

100. isopentadecanoyl-CDPdiacylglycerolsn-glycerol-3-phosphate 3-phosphatidyltransferase, EC 2.7.8.5
   CDP-1,2-diisopentadecanoylglycerol (13-methyl-tetradecanoyl, iso-C15) + Glycerol 3-phosphate -> CMP + H+ + Phosphatidylglycerophosphate (13-methyltetradecanoyl, iso-C15)  (cytosol)
   Genes: g.210869.CDS.2053

101. isopentadecanoyl-CDPdiacylglycerol-serine O-phosphatidyltransferase, EC 2.7.8.8
   CDP-1,2-diisopentadecanoylglycerol (13-methyl-tetradecanoyl, iso-C15) + L-serine -> CMP + H+ + Phosphatidylserine (13-methyl-tetradecanoyl, iso-C15)  (cytosol)
   Genes: g.210869.CDS.3477 or g.210869.CDS.374

102. isopentadecanoyl-phosphatidylserine decarboxylase, EC 4.1.1.65
   H+ + Phosphatidylserine (13-methyl-tetradecanoyl, iso-C15) -> CO2 + Phosphatidylethanolamine (13-methyl-tetradecanoyl, iso-C15)  (cytosol)
   Genes: g.210869.CDS.3626

103. isohexadecanoyl-glycerol-3-phosphate O-acyltransferase, EC 2.3.1.15
   Glycerol 3-phosphate + H+ + fa6coa,Iso-C16:0 CoA Isohexadecanoyl-CoA -> 1-isohexadecanoyl-sn-glycerol 3-phosphate (14-methyl-pentadecanoyl, iso-C16) + CoA  (cytosol)
   Genes: (g.210869.CDS.1785 or g.210869.CDS.995) and (g.210869.CDS.32 or g.210869.CDS.3811 or g.210869.CDS.2794)

104. isohexadecanoyl-1-acylglycerol-3-phosphate O-acyltransferase, EC 2.3.1.51
   1-isohexadecanoyl-sn-glycerol 3-phosphate (14-methyl-pentadecanoyl, iso-C16) + fa6coa,Iso-C16:0 CoA Isohexadecanoyl-CoA -> CoA + H+ + 1,2-diisohexadecanoyl-sn-glycerol 3-phosphate (14-methyl-pentadecanoyl, iso-C16)  (cytosol)
   Genes: g.210869.CDS.3493 or g.210869.CDS.2025

105. isohexadecanoyl-phosphatidate cytidylyltransferase, EC 2.7.7.41
   CTP + H+ + 1,2-diisohexadecanoyl-sn-glycerol 3-phosphate (14-methyl-pentadecanoyl, iso-C16) -> CDP-1,2-diisohexadecanoylglycerol (14-methyl-pentadecanoyl, iso-C16) + Diphosphate  (cytosol)
   Genes: g.210869.CDS.2479

106. isohexadecanoyl-CDPdiacylglycerolsn-glycerol-3-phosphate 3-phosphatidyltransferase, EC 2.7.8.5
   CDP-1,2-diisohexadecanoylglycerol (14-methyl-pentadecanoyl, iso-C16) + Glycerol 3-phosphate -> CMP + H+ + Phosphatidylglycerophosphate (14-methylpentadecanoyl, iso-C16)  (cytosol)
   Genes: g.210869.CDS.2053

107. isohexadecanoyl-CDPdiacylglycerol-serine O-phosphatidyltransferase, EC 2.7.8.8
   CDP-1,2-diisohexadecanoylglycerol (14-methyl-pentadecanoyl, iso-C16) + L-serine -> CMP + H+ + Phosphatidylserine (14-methyl-pentadecanoyl, iso-C16)  (cytosol)
   Genes: g.210869.CDS.374 or g.210869.CDS.3477

108. isohexadecanoyl-phosphatidylserine decarboxylase, EC 4.1.1.65
   H+ + Phosphatidylserine (14-methyl-pentadecanoyl, iso-C16) -> CO2 + Phosphatidylethanolamine (14-methyl-pentadecanoyl, iso-C16)  (cytosol)
   Genes: g.210869.CDS.3626

109. isoheptadecanoyl-glycerol-3-phosphate O-acyltransferase, EC 2.3.1.15
   Glycerol 3-phosphate + fa11coa, Iso-C17:0 CoA Isoheptadecanoyl-CoA -> 1-isoheptadecanoyl-sn-glycerol 3-phosphate (15-methyl-hexadecanoyl, iso-C17) + CoA  (cytosol)
   Genes: (g.210869.CDS.1785 or g.210869.CDS.995) and (g.210869.CDS.32 or g.210869.CDS.3811 or g.210869.CDS.2794)

110. isoheptadecanoyl-1-acylglycerol-3-phosphate O-acyltransferase, EC 2.3.1.51
   1-isoheptadecanoyl-sn-glycerol 3-phosphate (15-methyl-hexadecanoyl, iso-C17) + fa11coa, Iso-C17:0 CoA Isoheptadecanoyl-CoA -> CoA + 1,2-diisoheptadecanoyl-sn-glycerol 3-phosphate (15-methyl-hexadecanoyl, iso-C17)  (cytosol)
   Genes: g.210869.CDS.3493 or g.210869.CDS.2025

111. isoheptadecanoyl-phosphatidate cytidylyltransferase, EC 2.7.7.41
   CTP + H+ + 1,2-diisoheptadecanoyl-sn-glycerol 3-phosphate (15-methyl-hexadecanoyl, iso-C17) -> CDP-1,2-diisoheptadecanoylglycerol (15-methyl-hexadecanoyl, iso-C17) + Diphosphate  (cytosol)
   Genes: g.210869.CDS.2479

112. isoheptadecanoyl-CDPdiacylglycerolsn-glycerol-3-phosphate 3-phosphatidyltransferase, EC 2.7.8.5
   CDP-1,2-diisoheptadecanoylglycerol (15-methyl-hexadecanoyl, iso-C17) + Glycerol 3-phosphate -> CMP + H+ + Phosphatidylglycerophosphate (15-methyl-hexadecanoyl, iso-C17)  (cytosol)
   Genes: g.210869.CDS.2053

113. isoheptadecanoyl-Phosphatidylglycerophosphate phosphohydrolase, EC 3.1.3.27
   H2O + Phosphatidylglycerophosphate (15-methyl-hexadecanoyl, iso-C17) -> Phosphatidylglycerol (15-methyl-hexadecanoyl, iso-C17) + phosphate  (cytosol)

114. isoheptadecanoyl-CDPdiacylglycerol-serine O-phosphatidyltransferase, EC 2.7.8.8
   CDP-1,2-diisoheptadecanoylglycerol (15-methyl-hexadecanoyl, iso-C17) + L-serine -> CMP + H+ + Phosphatidylserine (15-methyl-hexadecanoyl, iso-C17)  (cytosol)
   Genes: g.210869.CDS.374 or g.210869.CDS.3477

115. isoheptadecanoyl-phosphatidylserine decarboxylase, EC 4.1.1.65
   H+ + Phosphatidylserine (15-methyl-hexadecanoyl, iso-C17) -> CO2 + Phosphatidylethanolamine (15-methyl-hexadecanoyl, iso-C17)  (cytosol)
   Genes: g.210869.CDS.3626

116. isoheptadecanoyl-phosphatidic acid phosphatase, EC 3.1.3.4
   H2O + 1,2-diisoheptadecanoyl-sn-glycerol 3-phosphate (15-methyl-hexadecanoyl, iso-C17) -> 1,2-Diisoheptadecanoyl-sn-glycerol + phosphate  (cytosol)

117. isoheptadecanoyl-Diacylglycerol kinase, EC 2.7.1.107
   1,2-Diisoheptadecanoyl-sn-glycerol + ATP -> ADP + H+ + 1,2-diisoheptadecanoyl-sn-glycerol 3-phosphate (15-methyl-hexadecanoyl, iso-C17)  (cytosol)
   Genes: g.210869.CDS.3516

118. glycerol-3-phosphate cytidylyltransferase, EC 2.7.7.39
   CTP + Glycerol 3-phosphate + H+ -> CDPglycerol + Diphosphate  (cytosol)

119. Glycerol-3-Phosphate Dehydrogenase (NAD), EC 1.1.1.94
   Glycerol 3-phosphate + NAD+ <-> Dihydroxyacetone phosphate + H+ + NADH  (cytosol)
   Genes: g.210869.CDS.3034 or g.210869.CDS.3034

120. Alkaline Phosphatase, EC 3.1.3.1
   Dihydroxyacetone phosphate + H2O -> glycerone + phosphate  (cytosol)
   Genes: g.210869.CDS.5103 or g.210869.CDS.2986

121. glycerol-3-phosphate dehydrogenase (NADP), EC 1.1.1.94
   Glycerol 3-phosphate + NADP+ -> Dihydroxyacetone phosphate + H+ + NADPH  (cytosol)
   Genes: g.210869.CDS.3034 or g.210869.CDS.3034

122. glycerol-3-phosphate dehydrogenase (ubiquinone-8), EC 1.1.99.5
   Glycerol 3-phosphate + Ubiquinone-8 -> Dihydroxyacetone phosphate + Ubiquinol-8  (cytosol)
   Genes: g.210869.CDS.5083

123. glycerol-3-phosphate dehydrogenase (menaquinone-8), EC 1.1.99.5
   Glycerol 3-phosphate + Menaquinone 8 -> Dihydroxyacetone phosphate + Menaquinol 8  (cytosol)
   Genes: g.210869.CDS.5083

124. glycerol-3-phosphate dehydrogenase (demethylmenaquinone-8), EC 1.1.99.5
   2-Demethylmenaquinone 8 + Glycerol 3-phosphate -> 2-Demethylmenaquinol 8 + Dihydroxyacetone phosphate  (cytosol)
   Genes: g.210869.CDS.5083

125. glycerol 3 phosphate dehydrogenase FAD irreversible
   FAD + Glycerol 3-phosphate -> Dihydroxyacetone phosphate + FADH2  (cytosol)
   Genes: g.210869.CDS.5083

126. Phosphatidylserine syntase (n-C18:0), EC 2.7.8.8
   CDP-1,2-dioctadecanoylglycerol + L-serine -> CMP + H+ + phosphatidylserine (dioctadecanoyl, n-C18:0)  (cytosol)
   Genes: g.210869.CDS.3477 or g.210869.CDS.374

127. Phosphatidylserine decarboxylase (n-C18:0), EC 4.1.1.65
   H+ + phosphatidylserine (dioctadecanoyl, n-C18:0) -> CO2 + phosphatidylethanolamine (dioctadecanoyl, n-C18:0)  (cytosol)
   Genes: g.210869.CDS.3626

128. apolipoprotein N acyl transferase, EC 2.3.1.-
   Acetyl-CoA + H2O + 2,3,4,5-Tetrahydrodipicolinate <-> N Acetyl L 2 amino 6 oxopimelate + CoA  (cytosol)
   Genes: g.210869.CDS.911 or g.210869.CDS.4794

129. diacylglycerol kinase (n-C12:0), EC 2.7.1.107
   1,2-Diacyl-sn-glycerol (didodecanoyl, n-C12:0) + ATP -> ADP + H+ + 1,2-didodecanoyl-sn-glycerol 3-phosphate  (cytosol)
   Genes: g.210869.CDS.3516

130. diacylglycerol kinase (n-C14:0), EC 2.7.1.107
   1,2-Diacyl-sn-glycerol (ditetradecanoyl, n-C14:0) + ATP -> ADP + H+ + 1,2-ditetradecanoyl-sn-glycerol 3-phosphate  (cytosol)
   Genes: g.210869.CDS.3516

131. diacylglycerol kinase (n-C14:1), EC 2.7.1.107
   1,2-Diacyl-sn-glycerol (ditetradec-7-enoyl, n-C14:1) + ATP -> ADP + H+ + 1,2-ditetradec-7-enoyl-sn-glycerol 3-phosphate  (cytosol)
   Genes: g.210869.CDS.3516

132. diacylglycerol kinase (n-C16:0), EC 2.7.1.107
   1,2-Diacyl-sn-glycerol (dihexadecanoyl, n-C16:0) + ATP -> ADP + H+ + 1,2-dihexadecanoyl-sn-glycerol 3-phosphate  (cytosol)
   Genes: g.210869.CDS.3516

133. diacylglycerol kinase (n-C16:1), EC 2.7.1.107
   1,2-Diacyl-sn-glycerol (dihexadec-9-enoyl, n-C16:1) + ATP -> ADP + H+ + 1,2-dihexadec-9-enoyl-sn-glycerol 3-phosphate  (cytosol)
   Genes: g.210869.CDS.3516

134. diacylglycerol kinase (n-C18:0), EC 2.7.1.107
   1,2-Diacyl-sn-glycerol (dioctadecanoyl, n-C18:0) + ATP -> ADP + H+ + 1,2-dioctadecanoyl-sn-glycerol 3-phosphate  (cytosol)
   Genes: g.210869.CDS.3516

135. diacylglycerol kinase (n-C18:1), EC 2.7.1.107
   1,2-Diacyl-sn-glycerol (dioctadec-11-enoyl, n-C18:1) + ATP -> ADP + H+ + 1,2-dioctadec-11-enoyl-sn-glycerol 3-phosphate  (cytosol)
   Genes: g.210869.CDS.3516

136. Glycerophosphodiester Phosphodiesterase (Glycerophosphocholine), EC 3.1.4.2, 3.1.4.46
   sn-Glycero-3-phosphocholine + H2O -> Choline + Glycerol 3-phosphate + H+  (cytosol)
   Genes: (g.210869.CDS.3226 or g.210869.CDS.1252 or g.210869.CDS.1086 or g.210869.CDS.4230) or g.210869.CDS.3998

137. anteisopentadecanoyl-Diacylglycerol kinase, EC 2.7.1.107
   1,2-Dianteisopentadecanoyl-sn-glycerol + ATP -> ADP + H+ + 1,2-dianteisopentadecanoyl-sn-glycerol 3-phosphate (12-methyl-tetradecanoyl, anteiso-C15)  (cytosol)
   Genes: g.210869.CDS.3516

138. isohexadecanoyl-Diacylglycerol kinase, EC 2.7.1.107
   1,2-Diisohexadecanoyl-sn-glycerol + ATP -> ADP + H+ + 1,2-diisohexadecanoyl-sn-glycerol 3-phosphate (14-methyl-pentadecanoyl, iso-C16)  (cytosol)
   Genes: g.210869.CDS.3516

139. isopentadecanoyl-Diacylglycerol kinase, EC 2.7.1.107
   1,2-Diisopentadecanoyl-sn-glycerol + ATP -> ADP + H+ + 1,2-diisopentadecanoyl-sn-glycerol 3-phosphate (13-methyl-tetradecanoyl, iso-C15)  (cytosol)
   Genes: g.210869.CDS.3516

140. isotetradecanoyl-Diacylglycerol kinase, EC 2.7.1.107
   1,2-Diisotetradecanoyl-sn-glycerol + ATP -> ADP + H+ + 1,2-diisotetradecanoyl-sn-glycerol 3-phosphate (12-methyl-tridecanoyl, iso-C14)  (cytosol)
   Genes: g.210869.CDS.3516

141. Lysophospholipase L1 (2-acylglycerophosphoethanolamine, n-C12:0), EC 3.1.1.5
   1-Acyl-sn-glycero-3-phosphoethanolamine (n-C12:0) + H2O -> laurate + sn-Glycero-3-phosphoethanolamine + H+  (cytosol)
   Genes: g.210869.CDS.4660

142. Glycerophosphodiester phosphodiesterase (Glycerophosphoethanolamine), EC 3.1.4.46
   sn-Glycero-3-phosphoethanolamine + H2O -> Ethanolamine + Glycerol 3-phosphate + H+  (cytosol)
   Genes: (g.210869.CDS.4230 or g.210869.CDS.1086 or g.210869.CDS.3226 or g.210869.CDS.1252) or g.210869.CDS.3998

143. Lysophospholipase L1 (2-acylglycerophosphoethanolamine, n-C14:0), EC 3.1.1.5
   1-Acyl-sn-glycero-3-phosphoethanolamine (n-C14:0) + H2O -> sn-Glycero-3-phosphoethanolamine + H+ + tetradecanoate (n-C14:0)  (cytosol)
   Genes: g.210869.CDS.4660

144. Lysophospholipase L1 (2-acylglycerophosphoethanolamine, n-C14:1), EC 3.1.1.5
   1-Acyl-sn-glycero-3-phosphoethanolamine (n-C14:1) + H2O -> sn-Glycero-3-phosphoethanolamine + H+ + tetradecenoate (n-C14:1)  (cytosol)
   Genes: g.210869.CDS.4660

145. Lysophospholipase L1 (2-acylglycerophosphoethanolamine, n-C16:0), EC 3.1.1.5
   1-Acyl-sn-glycero-3-phosphoethanolamine (n-C16:0) + H2O -> sn-Glycero-3-phosphoethanolamine + H+ + Hexadecanoate (n-C16:0)  (cytosol)
   Genes: g.210869.CDS.4660

146. Lysophospholipase L1 (2-acylglycerophosphoethanolamine, n-C16:1), EC 3.1.1.5
   1-Acyl-sn-glycero-3-phosphoethanolamine (n-C16:1) + H2O -> sn-Glycero-3-phosphoethanolamine + H+ + Hexadecenoate (n-C16:1)  (cytosol)
   Genes: g.210869.CDS.4660

147. Lysophospholipase L1 (2-acylglycerophosphoethanolamine, n-C18:0), EC 3.1.1.5
   1-Acyl-sn-glycero-3-phosphoethanolamine (n-C18:0) + H2O -> sn-Glycero-3-phosphoethanolamine + H+ + octadecanoate (n-C18:0)  (cytosol)
   Genes: g.210869.CDS.4660

148. Lysophospholipase L1 (2-acylglycerophosphoethanolamine, n-C18:1), EC 3.1.1.5
   1-Acyl-sn-glycero-3-phosphoethanolamine (n-C18:1) + H2O -> sn-Glycero-3-phosphoethanolamine + H+ + octadecenoate (n-C18:1)  (cytosol)
   Genes: g.210869.CDS.4660

149. Lysophospholipase L1 (2-acylglycerophosphoglycerol, n-C12:0), EC 3.1.1.5
   1-Acyl-sn-glycero-3-phosphoglycerol (n-C12:0) + H2O -> laurate + Glycerophosphoglycerol + H+  (cytosol)
   Genes: g.210869.CDS.4660

150. Glycerophosphodiester phosphodiesterase (Glycerophosphoglycerol), EC 3.1.4.46
   Glycerophosphoglycerol + H2O -> Glycerol 3-phosphate + Glycerol + H+  (cytosol)
   Genes: (g.210869.CDS.3226 or g.210869.CDS.1252 or g.210869.CDS.4230 or g.210869.CDS.1086) or g.210869.CDS.3998

151. Lysophospholipase L1 (2-acylglycerophosphoglycerol, n-C14:0), EC 3.1.1.5
   1-Acyl-sn-glycero-3-phosphoglycerol (n-C14:0) + H2O -> Glycerophosphoglycerol + H+ + tetradecanoate (n-C14:0)  (cytosol)
   Genes: g.210869.CDS.4660

152. Lysophospholipase L1 (2-acylglycerophosphoglycerol, n-C14:1), EC 3.1.1.5
   1-Acyl-sn-glycero-3-phosphoglycerol (n-C14:1) + H2O -> Glycerophosphoglycerol + H+ + tetradecenoate (n-C14:1)  (cytosol)
   Genes: g.210869.CDS.4660

153. Lysophospholipase L1 (2-acylglycerophosphoglycerol, n-C16:0), EC 3.1.1.5
   1-Acyl-sn-glycero-3-phosphoglycerol (n-C16:0) + H2O -> Glycerophosphoglycerol + H+ + Hexadecanoate (n-C16:0)  (cytosol)
   Genes: g.210869.CDS.4660

154. Lysophospholipase L1 (2-acylglycerophosphoglycerol, n-C16:1), EC 3.1.1.5
   1-Acyl-sn-glycero-3-phosphoglycerol (n-C16:1) + H2O -> Glycerophosphoglycerol + H+ + Hexadecenoate (n-C16:1)  (cytosol)
   Genes: g.210869.CDS.4660

155. Lysophospholipase L1 (2-acylglycerophosphoglycerol, n-C18:0), EC 3.1.1.5
   1-Acyl-sn-glycero-3-phosphoglycerol (n-C18:0) + H2O -> Glycerophosphoglycerol + H+ + octadecanoate (n-C18:0)  (cytosol)
   Genes: g.210869.CDS.4660

156. Lysophospholipase L1 (2-acylglycerophosphoglycerol, n-C18:1), EC 3.1.1.5
   1-Acyl-sn-glycero-3-phosphoglycerol (n-C18:1) + H2O -> Glycerophosphoglycerol + H+ + octadecenoate (n-C18:1)  (cytosol)
   Genes: g.210869.CDS.4660

157. Lysophospholipase L2 (2-acylglycerophosphotidate, n-C12:0), EC 3.1.1.5
   2-dodecanoyl-sn-glycerol 3-phosphate + H2O -> laurate + Glycerol 3-phosphate + 2 H+  (cytosol)
   Genes: g.210869.CDS.4660

158. Lysophospholipase L2 (2-acylglycerophosphotidate, n-C14:0), EC 3.1.1.5
   2-tetradecanoyl-sn-glycerol 3-phosphate + H2O -> Glycerol 3-phosphate + 2 H+ + tetradecanoate (n-C14:0)  (cytosol)
   Genes: g.210869.CDS.4660

159. Lysophospholipase L2 (2-acylglycerophosphotidate, n-C14:1), EC 3.1.1.5
   2-tetradec-7-enoyl-sn-glycerol 3-phosphate + H2O -> Glycerol 3-phosphate + 2 H+ + tetradecenoate (n-C14:1)  (cytosol)
   Genes: g.210869.CDS.4660

160. Lysophospholipase L2 (2-acylglycerophosphotidate, n-C16:0), EC 3.1.1.5
   2-hexadecanoyl-sn-glycerol 3-phosphate + H2O -> Glycerol 3-phosphate + 2 H+ + Hexadecanoate (n-C16:0)  (cytosol)
   Genes: g.210869.CDS.4660

161. Lysophospholipase L2 (2-acylglycerophosphotidate, n-C16:1), EC 3.1.1.5
   2-hexadec-9-enoyl-sn-glycerol 3-phosphate + H2O -> Glycerol 3-phosphate + 2 H+ + Hexadecenoate (n-C16:1)  (cytosol)
   Genes: g.210869.CDS.4660

162. Lysophospholipase L2 (2-acylglycerophosphotidate, n-C18:0), EC 3.1.1.5
   2-octadecanoyl-sn-glycerol 3-phosphate + H2O -> Glycerol 3-phosphate + 2 H+ + octadecanoate (n-C18:0)  (cytosol)
   Genes: g.210869.CDS.4660

163. Lysophospholipase L2 (2-acylglycerophosphotidate, n-C18:1), EC 3.1.1.5
   2-octadec-11-enoyl-sn-glycerol 3-phosphate + H2O -> Glycerol 3-phosphate + 2 H+ + octadecenoate (n-C18:1)  (cytosol)
   Genes: g.210869.CDS.4660

164. Lysophospholipase L2 (2-acylglycerophosphoethanolamine, n-C12:0), EC 3.1.1.5
   2-Acyl-sn-glycero-3-phosphoethanolamine (n-C12:0) + H2O -> laurate + sn-Glycero-3-phosphoethanolamine + H+  (cytosol)
   Genes: g.210869.CDS.4660

165. Lysophospholipase L2 (2-acylglycerophosphoethanolamine, n-C14:0), EC 3.1.1.5
   2-Acyl-sn-glycero-3-phosphoethanolamine (n-C14:0) + H2O -> sn-Glycero-3-phosphoethanolamine + H+ + tetradecanoate (n-C14:0)  (cytosol)
   Genes: g.210869.CDS.4660

166. Lysophospholipase L2 (2-acylglycerophosphoethanolamine, n-C14:1), EC 3.1.1.5
   2-Acyl-sn-glycero-3-phosphoethanolamine (n-C14:1) + H2O -> sn-Glycero-3-phosphoethanolamine + H+ + tetradecenoate (n-C14:1)  (cytosol)
   Genes: g.210869.CDS.4660

167. Lysophospholipase L2 (2-acylglycerophosphoethanolamine, n-C16:0), EC 3.1.1.5
   2-Acyl-sn-glycero-3-phosphoethanolamine (n-C16:0) + H2O -> sn-Glycero-3-phosphoethanolamine + H+ + Hexadecanoate (n-C16:0)  (cytosol)
   Genes: g.210869.CDS.4660

168. Lysophospholipase L2 (2-acylglycerophosphoethanolamine, n-C16:1), EC 3.1.1.5
   2-Acyl-sn-glycero-3-phosphoethanolamine (n-C16:1) + H2O -> sn-Glycero-3-phosphoethanolamine + H+ + Hexadecenoate (n-C16:1)  (cytosol)
   Genes: g.210869.CDS.4660

169. Lysophospholipase L2 (2-acylglycerophosphoethanolamine, n-C18:0), EC 3.1.1.5
   2-Acyl-sn-glycero-3-phosphoethanolamine (n-C18:0) + H2O -> sn-Glycero-3-phosphoethanolamine + H+ + octadecanoate (n-C18:0)  (cytosol)
   Genes: g.210869.CDS.4660

170. Lysophospholipase L2 (2-acylglycerophosphoethanolamine, n-C18:1), EC 3.1.1.5
   2-Acyl-sn-glycero-3-phosphoethanolamine (n-C18:1) + H2O -> sn-Glycero-3-phosphoethanolamine + H+ + octadecenoate (n-C18:1)  (cytosol)
   Genes: g.210869.CDS.4660

171. Lysophospholipase L2 (2-acylglycerophosphoglycerol, n-C12:0), EC 3.1.1.5
   2-Acyl-sn-glycero-3-phosphoglycerol (n-C12:0) + H2O -> laurate + Glycerophosphoglycerol + H+  (cytosol)
   Genes: g.210869.CDS.4660

172. Lysophospholipase L2 (2-acylglycerophosphoglycerol, n-C14:0), EC 3.1.1.5
   2-Acyl-sn-glycero-3-phosphoglycerol (n-C14:0) + H2O -> Glycerophosphoglycerol + H+ + tetradecanoate (n-C14:0)  (cytosol)
   Genes: g.210869.CDS.4660

173. Lysophospholipase L2 (2-acylglycerophosphoglycerol, n-C14:1), EC 3.1.1.5
   2-Acyl-sn-glycero-3-phosphoglycerol (n-C14:1) + H2O -> Glycerophosphoglycerol + H+ + tetradecenoate (n-C14:1)  (cytosol)
   Genes: g.210869.CDS.4660

174. Lysophospholipase L2 (2-acylglycerophosphoglycerol, n-C16:0), EC 3.1.1.5
   2-Acyl-sn-glycero-3-phosphoglycerol (n-C16:0) + H2O -> Glycerophosphoglycerol + H+ + Hexadecanoate (n-C16:0)  (cytosol)
   Genes: g.210869.CDS.4660

175. Lysophospholipase L2 (2-acylglycerophosphoglycerol, n-C16:1), EC 3.1.1.5
   2-Acyl-sn-glycero-3-phosphoglycerol (n-C16:1) + H2O -> Glycerophosphoglycerol + H+ + Hexadecenoate (n-C16:1)  (cytosol)
   Genes: g.210869.CDS.4660

176. Lysophospholipase L2 (2-acylglycerophosphoglycerol, n-C18:0), EC 3.1.1.5
   2-Acyl-sn-glycero-3-phosphoglycerol (n-C18:0) + H2O -> Glycerophosphoglycerol + H+ + octadecanoate (n-C18:0)  (cytosol)
   Genes: g.210869.CDS.4660

177. Lysophospholipase L2 (2-acylglycerophosphoglycerol, n-C18:1), EC 3.1.1.5
   2-Acyl-sn-glycero-3-phosphoglycerol (n-C18:1) + H2O -> Glycerophosphoglycerol + H+ + octadecenoate (n-C18:1)  (cytosol)
   Genes: g.210869.CDS.4660

178. Phosphoethanolamine Cytidyltransferase, EC 2.7.7.14
   CTP + O-phosphonatoethanaminium(1-) + H+ -> CDP-ethanolamine(1-) + Diphosphate  (cytosol)
   Genes: g.210869.CDS.3131